DUMP biosynthesis in Acinetobacter gandensis

Class: Pyrimidine metabolism. Proteins placed by automatic annotation (unreviewed entries).

Sub-pathway: dUMP from dCTP (dUTP route)
Step 1 of 2: dCTP deaminase (EC 3.5.4.13). Genes: dcd (A9J31_05175, A0A1A7RAH7)
  dCTP + H2O + H(+) = dUTP + NH4(+) [RHEA:22680]
Step 2 of 2: dUTP diphosphatase (EC 3.6.1.23). Genes: dut (A9J31_07930, A0A1A7R974)
  dUTP + H2O = dUMP + diphosphate + H(+) [RHEA:10248]
